# complex cortical dysplasia with other brain malformations 13

Organism: Mus musculus
Source: Rat Genome Database disease ontology annotations
Evidence codes: ISO sequence orthology

A complex cortical dysplasia with other brain malformations characterized by global developmental delay with impaired intellectual development that has material basis in heterozygous mutation in the DYNC1H1 gene on chromosome 14q32.31.

Genes annotated directly (3):
- Dync1h1 (dynein cytoplasmic 1 heavy chain 1): ISO from OMIM; ISO from ClinVar PMID:18414213; ISO from ClinVar PMID:10862709; 1 more
- Hivep2 (human immunodeficiency virus type I enhancer binding protein 2): ISO from ClinVar PMID:25741868
- Med13 (mediator complex subunit 13): ISO from ClinVar PMID:25741868

Identifier: DOID:0070043
Synonyms: autosomal dominant intellectual developmental disorder 13; autosomal dominant mental retardation 13; autosomal dominant mental retardation 13, with neuronal migration defects; autosomal dominant mental retardation with neuronal migration defects; autosomal dominant non-syndromic intellectual disability 13; CDCBM13
Parent terms: is a autosomal dominant disease; is a complex cortical dysplasia with other brain malformations
